Organism: Brevibacterium antiquum. Proteins placed by automatic annotation (unreviewed entries).

Sub-pathway: (S)-allantoin from urate
Step 1 of 3: factor independent urate hydroxylase (EC 1.7.3.3). Genes: BANT10_00976 (A0A2H1IJS2)
  urate + O2 + H2O = 5-hydroxyisourate + H2O2 [RHEA:21368]

Pathway: urate degradation (purine metabolism) in Brevibacterium antiquum.
